Wt1
Organism: Mus musculus (translated from human by orthology)
Evidence: text mining, prediction, high-throughput screens or automatic expansion of pathway diagrams; not curated as such by hand
Identifier: F6Y2T6

Text-mined or predicted regulation:
- Rps6ka3 (Ribosomal protein S6 kinase alpha-3) acts on Wt1 [NetworKIN; PMID 17570479]
- Esr1 (Estrogen receptor) induces transcription of Wt1 [ExTRI; PMID 16087727, 18708366]
- Crebzf (CREB/ATF bZIP transcription factor) induces transcription of Wt1 [ExTRI; PMID 17634147]
- Hif1a (Hypoxia-inducible factor 1-alpha) induces transcription of Wt1 [ExTRI, GEREDB; PMID 12738801]
- Hnf4a (Hepatocyte nuclear factor 4-alpha) induces transcription of Wt1 [ExTRI, PAZAR, DoRothEA confidence D; PMID 15540161]
- Kat7 (Histone acetyltransferase KAT7) induces transcription of Wt1 [ExTRI; PMID 15752709]
- Nkx2-5 (Homeobox protein Nkx-2.5) induces transcription of Wt1 [GEREDB; PMID 18722343]
- Noto (Homeobox protein notochord) induces transcription of Wt1 [ExTRI; PMID 18483696]
- Pax3 regulates transcription of Wt1 [FANTOM4, DoRothEA confidence D; PMID 9178767]
- Pou4f2 (POU domain, class 4, transcription factor 2) induces transcription of Wt1 [ExTRI; PMID 12609742]
- Sp3 (Transcription factor Sp3) induces transcription of Wt1 [GEREDB; PMID 17923686]
- Spi1 (Transcription factor PU.1) induces transcription of Wt1 [ExTRI; PMID 18644985]
- Tlx1 induces transcription of Wt1 [ExTRI; PMID 10822272]
- Tp53 (Cellular tumor antigen p53) induces transcription of Wt1 [GEREDB, PAZAR, DoRothEA confidence D; PMID 12444079]
- Transcription factors without a cited paper, each regulates transcription of Wt1: Atf1, Atf7, E2f6, Gm28047, Ikzf1, Irf2, Lyl1, Neurod1, Znf318 [ReMap, DoRothEA confidence D]; Cebpa, E2f1, Fos, Foxa1, Runx1, Stat1, Tal1 [PAZAR, DoRothEA confidence D]; Ctbp2, Suz12 [ENCODE-proximal]; Nfic [RegNetwork, TRED, DoRothEA confidence D]